N(7)-methylguanine-tRNA biosynthesis in Neisseria weixii

Class: tRNA modification. Proteins placed by automatic annotation (unreviewed entries).

Member: tRNA (guanine(46)-N(7))-methyltransferase (EC 2.1.1.33). Genes: trmB (EGK74_01535, A0A3N4N5I1)
  guanosine(46) in tRNA + S-adenosyl-L-methionine = N(7)-methylguanosine(46) in tRNA + S-adenosyl-L-homocysteine [RHEA:42708]
